L-serine biosynthesis in Colletotrichum graminicola M1.001

Class: Amino-acid biosynthesis. Proteins placed by automatic annotation (unreviewed entries).

Sub-pathway: L-serine from 3-phospho-D-glycerate
Step 1 of 3: phosphoglycerate dehydrogenase (EC 1.1.1.95). Genes: GLRG_05470 (E3QHG4)
  (2R)-3-phosphoglycerate + NAD(+) = 3-phosphooxypyruvate + NADH + H(+) [RHEA:12641]
Step 2 of 3: phosphoserine transaminase (EC 2.6.1.52). Genes: GLRG_03008 (E3QAH6)
  O-phospho-L-serine + 2-oxoglutarate = 3-phosphooxypyruvate + L-glutamate [RHEA:14329]
  4-(phosphooxy)-L-threonine + 2-oxoglutarate = (R)-3-hydroxy-2-oxo-4-phosphooxybutanoate + L-glutamate [RHEA:16573]

Not placed at a step:
Other members. Genes: GLRG_07861 (E3QPC9)
